A KEGG organism pathway
Organism: Maylandia zebra (zebra mbuna) (Eukaryotes > Animals > Fishes > other Teleostei)
Genes are placed on KEGG's reference pathway by orthology. The organism may not use every step.

Reactions
* 2-trans,6-trans-Farnesal => Farnesoic acid. 2-trans,6-trans-Farnesal + NAD+ + H2O <=> Farnesoic acid + NADH + H+ (R08146, EC 1.2.1.3). Catalysed by aldehyde dehydrogenase (NAD+): aldh2 (101468171), aldh16a1 (101470125), 101478333, 101478994, aldh3a2b (101479424).
* Cholesterol => 7-Dehydrocholesterol. Cholesterol + Oxygen + NADH + H+ <=> 7-Dehydrocholesterol + NAD+ + 2 H2O (R11007, EC 1.14.19.21). Catalysed by cholesterol 7-desaturase: zgc:92275 (101475379).
* Cholesterol => 7-Dehydrocholesterol. Cholesterol + Oxygen + NADPH + H+ <=> 7-Dehydrocholesterol + NADP+ + 2 H2O (R11008, EC 1.14.19.21). Catalysed by cholesterol 7-desaturase: zgc:92275.

This pathway is Insect hormone biosynthesis - Maylandia zebra (zebra mbuna).
KEGG pathway mze00981
Class: Metabolism > Metabolism of terpenoids and polyketides
